Pathway: Propanoate metabolism - Virgibacillus pantothenticus
KEGG pathway vpt00640
Organism: Virgibacillus pantothenticus (Prokaryotes > Bacteria > Bacilli > Virgibacillus)
The steps and any description are KEGG's general ones. This genome's genes are matched to them by orthology.
Class: Metabolism > Carbohydrate metabolism

Reactions
Propanoyl-CoA <=> Propenoyl-CoA. Electron-transferring flavoprotein + Propanoyl-CoA <=> Reduced electron-transferring flavoprotein + Propenoyl-CoA (R04432, EC 1.3.8.1). Catalysed by butyryl-CoA dehydrogenase: KBP50_19935.
Propenoyl-CoA <=> 3-Hydroxypropionyl-CoA. 3-Hydroxypropionyl-CoA <=> Propenoyl-CoA + H2O (R03045, EC 4.2.1.17). Catalysed by enoyl-CoA hydratase: KBP50_13955.
3-Oxopropanoate => Acetyl-CoA. 3-Oxopropanoate + CoA + NAD+ <=> Acetyl-CoA + CO2 + NADH + H+ (R00705, EC 1.2.1.18, 1.2.1.27). Catalysed by malonate-semialdehyde dehydrogenase (acetylating) / methylmalonate-semialdehyde dehydrogenase: KBP50_04275.
3-Oxopropanoate => Acetyl-CoA. 3-Oxopropanoate + CoA + NADP+ <=> Acetyl-CoA + CO2 + NADPH + H+ (R00706, EC 1.2.1.18). Catalysed by malonate-semialdehyde dehydrogenase (acetylating) / methylmalonate-semialdehyde dehydrogenase: KBP50_04275.
Propanoyl-CoA => (S)-Methylmalonyl-CoA. ATP + Propanoyl-CoA + HCO3- <=> ADP + Orthophosphate + (S)-Methylmalonyl-CoA (R01859, EC 6.4.1.3). Catalysed by propionyl-CoA carboxylase beta subunit: KBP50_08265.
(S)-Methylmalonyl-CoA <=> (R)-Methylmalonyl-CoA. (R)-Methylmalonyl-CoA <=> (S)-Methylmalonyl-CoA (R02765, EC 5.1.99.1). Catalysed by methylmalonyl-CoA/ethylmalonyl-CoA epimerase: mce (KBP50_08260).
Oxaloacetate + Propanoyl-CoA <=> 2-Methylcitrate. 2-Methylcitrate + CoA <=> Propanoyl-CoA + Oxaloacetate + H2O (R00931, EC 2.3.3.5). Catalysed by 2-methylcitrate synthase: citZ (KBP50_06265).
2-Methylcitrate => (Z)-But-2-ene-1,2,3-tricarboxylate. 2-Methylcitrate <=> (Z)-But-2-ene-1,2,3-tricarboxylate + H2O (R04424, EC 4.2.1.79). Catalysed by 2-methylcitrate dehydratase: KBP50_17140.
(Z)-But-2-ene-1,2,3-tricarboxylate <=> (2S,3R)-3-Hydroxybutane-1,2,3-tricarboxylate. (2S,3R)-3-Hydroxybutane-1,2,3-tricarboxylate <=> (Z)-But-2-ene-1,2,3-tricarboxylate + H2O (R04425, EC 4.2.1.99). Catalysed by aconitate hydratase A / 2-methylisocitrate dehydratase: acnA (KBP50_09205).
(2S,3R)-3-Hydroxybutane-1,2,3-tricarboxylate <=> Succinate. (2S,3R)-3-Hydroxybutane-1,2,3-tricarboxylate <=> Pyruvate + Succinate (R00409, EC 4.1.3.30). Catalysed by isocitrate/methylisocitrate lyase: aceA (KBP50_11650); methylisocitrate lyase: prpB (KBP50_17135).
Propanoyl-CoA <=> Propionyladenylate. Propionyladenylate + CoA <=> AMP + Propanoyl-CoA (R00926, EC 6.2.1.1). Catalysed by acetyl-CoA synthetase: acsA (KBP50_00320), KBP50_03395, acsA (KBP50_04450).
Propionyladenylate <=> Propanoate. ATP + Propanoate <=> Diphosphate + Propionyladenylate (R01354, EC 6.2.1.1). Catalysed by acetyl-CoA synthetase: acsA, KBP50_03395.
Propanoyl phosphate <=> Propanoyl-CoA. Propanoyl-CoA + Orthophosphate <=> Propanoyl phosphate + CoA (R00921, EC 2.3.1.8). Catalysed by phosphate acetyltransferase: pta (KBP50_20010); putative phosphotransacetylase: KBP50_15785.
2-Oxobutanoate <=> Propanoyl-CoA. 2-Oxobutanoate + CoA <=> Propanoyl-CoA + Formate (R06987, EC 2.3.1.54). Catalysed by formate C-acetyltransferase: pflB (KBP50_19960).
Thiamin diphosphate + 2-Oxobutanoate => 2-(alpha-Hydroxypropyl)thiamine diphosphate. 2-Oxobutanoate + Thiamin diphosphate <=> 2-(alpha-Hydroxypropyl)thiamine diphosphate + CO2 (R10996, EC 1.2.4.4). Catalysed by 2-oxoisovalerate dehydrogenase E1 component subunit alpha: pdhA (KBP50_02895), KBP50_08230; 2-oxoisovalerate dehydrogenase E1 component subunit beta: KBP50_02900, KBP50_08235.
2-(alpha-Hydroxypropyl)thiamine diphosphate + Enzyme N6-(lipoyl)lysine <=> Enzyme N6-(S-propyldihydrolipoyl)lysine + Thiamin diphosphate (R10997, EC 1.2.4.4). Catalysed by 2-oxoisovalerate dehydrogenase E1 component subunit alpha: pdhA, KBP50_08230; 2-oxoisovalerate dehydrogenase E1 component subunit beta: KBP50_02900, KBP50_08235.
Enzyme N6-(S-propyldihydrolipoyl)lysine => Enzyme N6-(dihydrolipoyl)lysine + Propanoyl-CoA. Propanoyl-CoA + Enzyme N6-(dihydrolipoyl)lysine <=> CoA + Enzyme N6-(S-propyldihydrolipoyl)lysine (R10998, EC 2.3.1.168). Catalysed by 2-oxoisovalerate dehydrogenase E2 component (dihydrolipoyl transacylase): KBP50_02905, KBP50_08240.
Enzyme N6-(dihydrolipoyl)lysine => Enzyme N6-(lipoyl)lysine. Enzyme N6-(dihydrolipoyl)lysine + NAD+ <=> Enzyme N6-(lipoyl)lysine + NADH + H+ (R07618, EC 1.8.1.4). Catalysed by dihydrolipoyl dehydrogenase: KBP50_02910, lpdA (KBP50_08225), lpdA (KBP50_10485).
Propanoate <=> Propanoyl phosphate. ATP + Propanoate <=> ADP + Propanoyl phosphate (R01353, EC 2.7.2.1). Catalysed by acetate kinase: KBP50_06140.
beta-Alanine <=> 3-Oxopropanoate. beta-Alanine + 2-Oxoglutarate <=> 3-Oxopropanoate + L-Glutamate (R00908, EC 2.6.1.19). Catalysed by 4-aminobutyrate aminotransferase: KBP50_17685.
Acetyl-CoA => Malonyl-CoA. ATP + Acetyl-CoA + HCO3- <=> ADP + Orthophosphate + Malonyl-CoA (R00742, EC 6.4.1.2). Catalysed by acetyl-CoA carboxylase, biotin carboxylase subunit: accC (KBP50_08130), KBP50_09115; acetyl-CoA carboxylase carboxyl transferase subunit alpha: accA (KBP50_06235); acetyl-CoA carboxylase carboxyl transferase subunit beta: KBP50_06230; acetyl-CoA carboxylase biotin carboxyl carrier protein: accB (KBP50_08125), KBP50_09110.
(S)-Methylmalonate semialdehyde => Propanoyl-CoA. (S)-Methylmalonate semialdehyde + CoA + NAD+ <=> Propanoyl-CoA + CO2 + NADH + H+ (R00935, EC 1.2.1.27). Catalysed by malonate-semialdehyde dehydrogenase (acetylating) / methylmalonate-semialdehyde dehydrogenase: KBP50_04275.
Succinate <=> Succinyl-CoA. ATP + Succinate + CoA <=> ADP + Orthophosphate + Succinyl-CoA (R00405, EC 6.2.1.5). Catalysed by succinyl-CoA synthetase alpha subunit: sucD (KBP50_09845); succinyl-CoA synthetase beta subunit: sucC (KBP50_09850).
2-Hydroxybutanoic acid <=> 2-Oxobutanoate. 2-Hydroxybutanoic acid + NAD+ <=> 2-Oxobutanoate + NADH + H+ (R01000, EC 1.1.1.27). Catalysed by L-lactate dehydrogenase: KBP50_05350, KBP50_19980.
Glycerone phosphate => Methylglyoxal. Glycerone phosphate <=> Methylglyoxal + Orthophosphate (R01016, EC 4.2.3.3). Catalysed by methylglyoxal synthase: mgsA (KBP50_08740).
Hydroxyacetone => Propane-1,2-diol. Propane-1,2-diol + NAD+ <=> Hydroxyacetone + NADH + H+ (R10717, EC 1.1.1.6). Catalysed by glycerol dehydrogenase: KBP50_16935.
(S)-Lactaldehyde <=> Methylglyoxal. (S)-Lactaldehyde + NADP+ <=> Methylglyoxal + NADPH + H+ (R02260, EC 1.1.1.283). Catalysed by methylglyoxal/glyoxal reductase: KBP50_13275.
(S)-Lactaldehyde <=> Methylglyoxal. (S)-Lactaldehyde + NAD+ <=> Methylglyoxal + NADH + H+ (R10715, EC 1.1.1.6). Catalysed by glycerol dehydrogenase: KBP50_16935.

Modules complete in this genome
Methylcitrate cycle (M00982)
